Organism: Streptococcus pneumoniae TIGR4
Source: SPNE170187Cyc 17.0 (computationally predicted pathway/genome database)

Reactions in order:
1. pyruvate [in] + H2O [in] + an ubiquinone => CO2 [in] + an ubiquinol + acetate [in] (EC 1.2.5.1)
   enzyme: pyruvate oxidase, encoded by SP_0730; located in cytoplasm

Genes (1): SP_0730

This is the pathway pyruvate oxidation pathway

Identifier: PYRUVOX-PWY
Pathway class: Electron Transfer
Evidence: computational
